gluconeogenesis I

Organism: Brachypodium distachyon
Source: BrachypodiumCyc table of 20230103 (computationally predicted pathway/genome database)

Reaction steps:
1. (S)-malate + NAD+ <=> oxaloacetate + NADH + H+ (EC 1.1.1.37; MALATE-DEH-RXN)
   enzyme: malate dehydrogenase, encoded by Bradi1g07170, Bradi2g15740, Bradi2g45200, Bradi3g28820, Bradi3g37140, Bradi4g00910, Bradi4g02917, Bradi5g17700
   enzyme: (S)-malate dehydrogenase (NAD(+), oxaloacetate-forming), encoded by Bradi1g27000, Bradi3g30230
2. oxaloacetate + ATP <=> CO2 + phosphoenolpyruvate + ADP (EC 4.1.1.49; PEPCARBOXYKIN-RXN)
   enzyme: phosphoenolpyruvate carboxykinase (ATP), encoded by Bradi1g67730, Bradi3g54760, Bradi5g20020
3. (S)-malate + NAD+ => pyruvate + CO2 + NADH (EC 1.1.1.38; 1.1.1.39-RXN)
   enzyme: malate dehydrogenase, NAD-requiring, encoded by Bradi1g27000, Bradi3g30230
4. (S)-malate + NADP+ => pyruvate + CO2 + NADPH (EC 1.1.1.40; MALIC-NADP-RXN)
   enzyme: malate dehydrogenase, encoded by Bradi2g05620, Bradi2g33450, Bradi2g48570, Bradi2g49532, Bradi2g49542, Bradi3g12460
5. H2O + pyruvate + ATP <=> 2 H+ + phosphate + phosphoenolpyruvate + AMP (EC 2.7.9.2; PEPSYNTH-RXN)
   no enzyme is linked to this step in the database
   follows step 3
6. phosphoenolpyruvate + H2O <=> 2-phospho-D-glycerate (EC 4.2.1.11; 2PGADEHYDRAT-RXN)
   enzyme: enolase, encoded by Bradi1g51540, Bradi1g67090, Bradi1g68080, Bradi3g22550, Bradi4g29250
   follows step 2
7. 2-phospho-D-glycerate <=> 3-phospho-D-glycerate (EC 5.4.2.12; 3PGAREARR-RXN)
   enzyme: 2,3-bisphosphoglycerate-independent phosphoglycerate mutase, encoded by Bradi1g63510, Bradi2g53340, Bradi3g60040, Bradi4g05830
8. 3-phospho-D-glycerate + ATP <=> 3-phospho-D-glyceroyl phosphate + ADP (EC 2.7.2.3; PHOSGLYPHOS-RXN)
   enzyme: phosphoglycerate kinase, encoded by Bradi2g21120, Bradi3g05220, Bradi3g27600
9. H+ + 3-phospho-D-glyceroyl phosphate + NADH <=> D-glyceraldehyde 3-phosphate + phosphate + NAD+ (EC 1.2.1.12; GAPOXNPHOSPHN-RXN)
   enzyme: glyceraldehyde-3-phosphate dehydrogenase, encoded by Bradi1g32087, Bradi2g01409, Bradi3g05300, Bradi3g14040, Bradi3g14057, Bradi3g14120, Bradi5g12330, Bradi5g13473
10. glycerone phosphate <=> D-glyceraldehyde 3-phosphate (EC 5.3.1.1; TRIOSEPISOMERIZATION-RXN)
   enzyme: triose-phosphate isomerase, encoded by Bradi2g03170, Bradi2g54650, Bradi4g36310
   follows step 11
11. glycerone phosphate + D-glyceraldehyde 3-phosphate <=> β-D-fructofuranose 1,6-bisphosphate (EC 4.1.2.13; F16ALDOLASE-RXN)
   enzyme: fructose-bisphosphate aldolase, encoded by Bradi1g36260, Bradi2g01350, Bradi2g58050, Bradi4g24367
   follows step 9
12. β-D-fructofuranose 1,6-bisphosphate + H2O => β-D-fructofuranose 6-phosphate + phosphate (EC 3.1.3.11; F16BDEPHOS-RXN; location: periplasm (sensu Gram-negative Bacteria), cytosol)
   enzyme: fructose-1,6-bisphosphatase, encoded by Bradi1g31810, Bradi1g67020, Bradi2g24090, Bradi2g56030
13. β-D-fructofuranose 6-phosphate <=> α-D-glucose 6-phosphate (EC 5.3.1.9; PGLUCISOM-RXN)
   enzyme: glucose-6-phosphate isomerase, encoded by Bradi2g37400, Bradi4g32530

Genes (52): Bradi1g07170, Bradi2g15740, Bradi2g45200, Bradi3g28820, Bradi3g37140, Bradi4g00910, Bradi4g02917, Bradi5g17700, Bradi1g27000, Bradi3g30230, Bradi1g67730, Bradi3g54760, Bradi5g20020, Bradi2g05620, Bradi2g33450, Bradi2g48570, Bradi2g49532, Bradi2g49542, Bradi3g12460, Bradi1g51540, Bradi1g67090, Bradi1g68080, Bradi3g22550, Bradi4g29250, Bradi1g63510, Bradi2g53340, Bradi3g60040, Bradi4g05830, Bradi2g21120, Bradi3g05220, Bradi3g27600, Bradi1g32087, Bradi2g01409, Bradi3g05300, Bradi3g14040, Bradi3g14057, Bradi3g14120, Bradi5g12330, Bradi5g13473, Bradi2g03170, Bradi2g54650, Bradi4g36310, Bradi1g36260, Bradi2g01350, Bradi2g58050, Bradi4g24367, Bradi1g31810, Bradi1g67020, Bradi2g24090, Bradi2g56030, Bradi2g37400, Bradi4g32530

Identifier: GLUCONEO-PWY
Pathway class: Gluconeogenesis
Linked pathways: (S)-malate -> acetyl-CoA + H2O + glyoxylate => H+ + (S)-malate + coenzyme A
Evidence in the reference record: experimental

Summary (from the reference record of this pathway):
Gluconeogenesis is the generation of glucose from non-sugar carbon substrates like pyruvate, lactate, glycerol and a variety of amino acids. The conversion of amino acids into sugars occurs through the release of acetyl-CoA during their oxidation (e.g. fatty acid β-oxidation II (peroxisome)), which is then converted into oxaloacetate via the glyoxylate cycle. Pyruvate orthophosphate dikinase (PPDK), which catalyzes the conversion of pyruvate into phosphoenolpyruvate (PEP), is known for its role in C4 photosynthesis but has no established function in C3 plants. In Arabidopsis thaliana, one gene is thought to encode this enzyme. It has been proposed that it might provide a source of PEP to gluconeogenesis although this remains to be ascertained [PMID 16915520]. Although many of the steps in the gluconeogenesis pathways are shared with those of the glycolysis IV (plant cytosol), gluconeogenesis cannot be considered as a reversible occurrence of glycolysis because the three irreversible steps in glycolysis are bypassed in gluconeogenesis. Indeed, this mechanism ensures that both pathways do not function at the same time. One of these bypasses is the conversion step from fructose 1,6-bisphosphate to β-D-fructofuranose 6-phosphate: the glycolytic reaction is irreversibly catalyzed by phosphofructokinase, whereas, in gluconeogenesis, this is performed by a fructose-1.6-bisphosphatase. Further details concerning the regulation of gluconeogenesis/glycolysis can be found in. Note: The existence of this pathway in poplar has been computationally predicted. A preliminary review by a curator, based on various criteria, indicates that the pathway might be relevant in poplar. Nevertheless, the existence of this pathway in poplar has not been experimentally verified. For more information on the pathway please refer to the corresponding PlantCyc pathway linked to this page.
